Phospholipid metabolism in Bifidobacterium xylocopae

Class: Lipid metabolism. Proteins placed by automatic annotation (unreviewed entries).

Other members. Genes: pgsA (CRD59_03310, A0A366KCV1), CRD59_04350 (A0A366KDM2)
